A KEGG organism pathway
Organism: Campylobacter curvus (Prokaryotes > Bacteria > Campylobacterota > Campylobacter)
The steps and any description are KEGG's general ones. This genome's genes are matched to them by orthology.

## Reaction sequence 1 (genes listed for only part of it)
1) Malonyl-[acyl-carrier protein] => Malonyl-[acp] methyl ester. Reaction R09543. No gene is listed for this step.
2) Malonyl-[acp] methyl ester => 3-Ketoglutaryl-[acp] methyl ester. Malonyl-[acp] methyl ester + Malonyl-[acyl-carrier protein] <=> 3-Ketoglutaryl-[acp] methyl ester + CO2 + Acyl-carrier protein (R10115, EC 2.3.1.179, 2.3.1.41). Catalysed by 3-oxoacyl-[acyl-carrier-protein] synthase I: CCV52592_1166; 3-oxoacyl-[acyl-carrier-protein] synthase II: CCV52592_1163, fabF (CCV52592_1911).
3) 3-Ketoglutaryl-[acp] methyl ester => 3-Hydroxyglutaryl-[acp] methyl ester. 3-Ketoglutaryl-[acp] methyl ester + NADPH + H+ <=> 3-Hydroxyglutaryl-[acp] methyl ester + NADP+ (R10116, EC 1.1.1.100). Catalysed by 3-oxoacyl-[acyl-carrier protein] reductase: fabG (CCV52592_1043), CCV52592_1164.
4) 3-Hydroxyglutaryl-[acp] methyl ester => Enoylglutaryl-[acp] methyl ester. 3-Hydroxyglutaryl-[acp] methyl ester <=> Enoylglutaryl-[acp] methyl ester + H2O (R10117, EC 4.2.1.59). Catalysed by 3-hydroxyacyl-[acyl-carrier-protein] dehydratase: fabZ (CCV52592_0865).
5) Enoylglutaryl-[acp] methyl ester => Glutaryl-[acp] methyl ester. Enoylglutaryl-[acp] methyl ester + NADPH + H+ <=> Glutaryl-[acp] methyl ester + NADP+ (R10118, EC 1.3.1.10). Catalysed by enoyl-[acyl-carrier protein] reductase I: fabI (CCV52592_1245).
6) Glutaryl-[acp] methyl ester => 3-Ketopimeloyl-[acp] methyl ester. Glutaryl-[acp] methyl ester + Malonyl-[acyl-carrier protein] <=> 3-Ketopimeloyl-[acp] methyl ester + CO2 + Acyl-carrier protein (R10119, EC 2.3.1.179, 2.3.1.41). Catalysed by 3-oxoacyl-[acyl-carrier-protein] synthase I: CCV52592_1166; 3-oxoacyl-[acyl-carrier-protein] synthase II: CCV52592_1163, fabF.
7) 3-Ketopimeloyl-[acp] methyl ester => 3-Hydroxypimeloyl-[acp] methyl ester. 3-Ketopimeloyl-[acp] methyl ester + NADPH + H+ <=> 3-Hydroxypimeloyl-[acp] methyl ester + NADP+ (R10120, EC 1.1.1.100). Catalysed by 3-oxoacyl-[acyl-carrier protein] reductase: fabG, CCV52592_1164.
8) 3-Hydroxypimeloyl-[acp] methyl ester => Enoylpimeloyl-[acp] methyl ester. 3-Hydroxypimeloyl-[acp] methyl ester <=> Enoylpimeloyl-[acp] methyl ester + H2O (R10121, EC 4.2.1.59). Catalysed by 3-hydroxyacyl-[acyl-carrier-protein] dehydratase: fabZ.
9) Enoylpimeloyl-[acp] methyl ester => Pimeloyl-[acyl-carrier protein] methyl ester. Enoylpimeloyl-[acp] methyl ester + NADPH + H+ <=> Pimeloyl-[acyl-carrier protein] methyl ester + NADP+ (R10122, EC 1.3.1.10). Catalysed by enoyl-[acyl-carrier protein] reductase I: fabI.
10) Pimeloyl-[acyl-carrier protein] methyl ester => Pimeloyl-[acyl-carrier protein]. Reaction R09725. No gene is listed for this step.

## Further reactions
  Dethiobiotin => Biotin. Dethiobiotin + Sulfur donor + 2 S-Adenosyl-L-methionine + 2 e- + 2 H+ <=> Biotin + 2 L-Methionine + 2 5'-Deoxyadenosine (R01078, EC 2.8.1.6). Catalysed by biotin synthase: bioB (CCV52592_0574).
  Biotin => Biotinyl-5'-AMP. ATP + Biotin <=> Diphosphate + Biotinyl-5'-AMP (R01074, EC 6.3.4.15). Catalysed by BirA family transcriptional regulator, biotin operon repressor / biotin---[acetyl-CoA-carboxylase] ligase: birA (CCV52592_1730).
  Biotinyl-5'-AMP => Holo-[carboxylase]. Biotinyl-5'-AMP + Apo-[carboxylase] <=> AMP + Holo-[carboxylase] (R05145, EC 6.3.4.15). Catalysed by BirA family transcriptional regulator, biotin operon repressor / biotin---[acetyl-CoA-carboxylase] ligase: birA.

Name of this pathway: Biotin metabolism - Campylobacter curvus
KEGG pathway ccv00780
Class: Metabolism > Metabolism of cofactors and vitamins

Biotin (vitamin H or vitamin B7) is the essential cofactor of biotin-dependent carboxylases, such as pyruvate carboxylase and acetyl-CoA carboxylase. Mammals cannot synthesize biotin, while in bacteria, fungi, and plants it is synthesized from pimelate thioester through different pathways. In E. coli and many organisms, pimelate thioester is derived from malonyl-ACP. The pathway starts with the methylation to malonyl-ACP methyl ester, followed by the fatty acid chain elongation cycle to form pimeloyl-ACP methyl ester, which is then demethylated to form pimeloyl-ACP. Pimeloyl-ACP is converted to biotin through the final four steps in the biotin bicyclic ring assembly, which are conserved among biotin-producing organisms. In B. subtilis, biotin is derived from pimeloyl-ACP formed by oxidative cleavage of long-chain acyl-ACPs. Some bacteria synthesize biotin from pimeloyl-CoA derived from pimelate. Biotin is covalently attached to biotin-dependent carboxylase by biotin protein ligase, also known as holocarboxylase synthase in mammals, to form an active holocarboxylase. After degradation of the biotinylated carboxylase into biocytin, it is further degraded by biotinidase to release free biotin, which is recycled in holocarboxylase synthesis. Biotin is catabolized by beta-oxidation of the valeric acid side chain or oxidation of sulfur in the heterocyclic ring.
